Organism: Labilibaculum manganireducens. Proteins placed by automatic annotation (unreviewed entries).

Sub-pathway: D-alanine from L-alanine
Step 1 of 1: alanine racemase (EC 5.1.1.1). Genes: BZG01_18795 (A0A2N3HUE8), BZG01_10320 (A0A2N3I8K3)
  L-alanine = D-alanine [RHEA:20249]

Pathway: D-alanine biosynthesis (amino-acid biosynthesis) in Labilibaculum manganireducens.
